Organism: Zunongwangia profunda SM-A87, genome GCF_000023465.1 (Bacteroidota); 8 of 13 orthologous groups of one pathway present.

- PanB, Ketopantoate hydroxymethyltransferase (COG0413; EC 2.1.2.11): ZPR_RS08070 (WP_013071178.1, 272 aa)
  (6R)-5,10-methylene-5,6,7,8-tetrahydrofolate + 3-methyl-2-oxobutanoate + H2O = 2-dehydropantoate + (6S)-5,6,7,8-tetrahydrofolate
- PanE, Ketopantoate reductase (COG1893; EC 1.1.1.169): ZPR_RS21000 (WP_013073799.1, 308 aa)
  (R)-pantoate + NADP(+) = 2-dehydropantoate + NADPH + H(+)
- PanD, Aspartate 1-decarboxylase (COG0853; EC 4.1.1.11): ZPR_RS21410 (WP_013073881.1, 116 aa)
  L-aspartate + H(+) = beta-alanine + CO2
- GadA, Aspartate 1-decarboxylase (COG0076; EC 4.1.1.11): ZPR_RS13880 (WP_041578948.1, 454 aa)
  L-aspartate + H(+) = beta-alanine + CO2
- PanC, Pantothenate synthetase (pantoate--beta-alanine ligase, AMP-forming) (COG0414; EC 6.3.2.1): ZPR_RS21405 (WP_013073880.1, 283 aa)
  (R)-pantoate + beta-alanine + ATP = (R)-pantothenate + AMP + diphosphate + H(+)
- CoaBC, Phosphopantothenoylcysteine synthetase (COG0452; EC 4.1.1.36;EC 6.3.2.5): ZPR_RS15385 (WP_013072658.1, 400 aa)
  N-[(R)-4-phosphopantothenoyl]-L-cysteine + H(+) = (R)-4'-phosphopantetheine + CO2; (R)-4'-phosphopantothenate + L-cysteine + CTP = N-[(R)-4-phosphopantothenoyl]-L-cysteine + CMP + diphosphate + H(+)
- CoaD, Phosphopantetheine adenylyltransferase (COG0669; EC 2.7.7.3): ZPR_RS03930 (WP_013070320.1, 155 aa)
  (R)-4'-phosphopantetheine + ATP + H(+) = 3'-dephospho-CoA + diphosphate
- CoaE, Dephospho-CoA kinase (COG0237; EC 2.7.1.24): ZPR_RS15355 (WP_233421308.1, 215 aa)
  3'-dephospho-CoA + ATP = ADP + CoA + H(+)
Not found in this genome: aPPS (COG1701), CoaA (COG1072), PanK (COG5146), PoK (COG1829), CAB4 (COG1019)

Pathway or system: Pantothenate/CoA biosynthesis.
